# Aminoacyl-tRNA biosynthesis - Acinetobacter oleivorans
KEGG pathway acd00970
Organism: Acinetobacter oleivorans (Prokaryotes > Bacteria > other Gammaproteobacteria > Acinetobacter)
The steps and any description are KEGG's general ones. This genome's genes are matched to them by orthology.
Class: Genetic Information Processing > Translation

Reactions:
* L-Tyrosine => L-Tyrosyl-tRNA(Tyr). ATP + L-Tyrosine + tRNA(Tyr) <=> AMP + Diphosphate + L-Tyrosyl-tRNA(Tyr) (R02918, EC 6.1.1.1). Catalysed by tyrosyl-tRNA synthetase: AOLE_00070.
* L-Alanine => L-Alanyl-tRNA. ATP + L-Alanine + tRNA(Ala) <=> AMP + Diphosphate + L-Alanyl-tRNA (R03038, EC 6.1.1.7). Catalysed by alanyl-tRNA synthetase: alaS (AOLE_13560).
* L-Arginine => L-Arginyl-tRNA(Arg). ATP + L-Arginine + tRNA(Arg) <=> AMP + Diphosphate + L-Arginyl-tRNA(Arg) (R03646, EC 6.1.1.19). Catalysed by arginyl-tRNA synthetase: argS (AOLE_18645).
* L-Asparaginyl-tRNA(Asn) => L-Aspartyl-tRNA(Asn). L-Asparaginyl-tRNA(Asn) + L-Glutamate + Orthophosphate + ADP <=> L-Aspartyl-tRNA(Asn) + L-Glutamine + ATP + H2O (R04212, EC 6.3.5.6). Catalysed by aspartyl-tRNA(Asn)/glutamyl-tRNA(Gln) amidotransferase subunit A: gatA (AOLE_03285); aspartyl-tRNA(Asn)/glutamyl-tRNA(Gln) amidotransferase subunit B: gatB (AOLE_03280); aspartyl-tRNA(Asn)/glutamyl-tRNA(Gln) amidotransferase subunit C: AOLE_03290.
* L-Cysteine => L-Cysteinyl-tRNA(Cys). ATP + L-Cysteine + tRNA(Cys) <=> AMP + Diphosphate + L-Cysteinyl-tRNA(Cys) (R03650, EC 6.1.1.16). Catalysed by cysteinyl-tRNA synthetase: cysS (AOLE_13035).
* L-Glutamine => Glutaminyl-tRNA. ATP + L-Glutamine + tRNA(Gln) <=> AMP + Diphosphate + Glutaminyl-tRNA (R03652, EC 6.1.1.18). Catalysed by glutaminyl-tRNA synthetase: AOLE_06630.
* Glutaminyl-tRNA => L-Glutamyl-tRNA(Gln). Glutaminyl-tRNA + L-Glutamate + Orthophosphate + ADP <=> L-Glutamyl-tRNA(Gln) + L-Glutamine + ATP + H2O (R03905, EC 6.3.5.7). Catalysed by aspartyl-tRNA(Asn)/glutamyl-tRNA(Gln) amidotransferase subunit A: gatA; aspartyl-tRNA(Asn)/glutamyl-tRNA(Gln) amidotransferase subunit B: gatB; aspartyl-tRNA(Asn)/glutamyl-tRNA(Gln) amidotransferase subunit C: AOLE_03290.
* Glycine => Glycyl-tRNA(Gly). ATP + Glycine + tRNA(Gly) <=> AMP + Diphosphate + Glycyl-tRNA(Gly) (R03654, EC 6.1.1.14). Catalysed by glycyl-tRNA synthetase alpha chain: glyQ (AOLE_01880); glycyl-tRNA synthetase beta chain: glyS (AOLE_01875).
* L-Histidine => L-Histidyl-tRNA(His). ATP + L-Histidine + tRNA(His) <=> AMP + Diphosphate + L-Histidyl-tRNA(His) (R03655, EC 6.1.1.21). Catalysed by histidyl-tRNA synthetase: hisS (AOLE_16910).
* L-Isoleucine => L-Isoleucyl-tRNA(Ile). ATP + L-Isoleucine + tRNA(Ile) <=> AMP + Diphosphate + L-Isoleucyl-tRNA(Ile) (R03656, EC 6.1.1.5). Catalysed by isoleucyl-tRNA synthetase: ileS (AOLE_19300).
* L-Leucine => L-Leucyl-tRNA. ATP + L-Leucine + tRNA(Leu) <=> AMP + Diphosphate + L-Leucyl-tRNA (R03657, EC 6.1.1.4). Catalysed by leucyl-tRNA synthetase: leuS (AOLE_16730).
* L-Lysine => L-Lysyl-tRNA. ATP + L-Lysine + tRNA(Lys) <=> AMP + Diphosphate + L-Lysyl-tRNA (R03658, EC 6.1.1.6). Catalysed by lysyl-tRNA synthetase, class II: lysS (AOLE_14350).
* L-Methionine => L-Methionyl-tRNA. ATP + L-Methionine + tRNA(Met) <=> AMP + Diphosphate + L-Methionyl-tRNA (R03659, EC 6.1.1.10). Catalysed by methionyl-tRNA synthetase: metG (AOLE_15780).
* L-Methionyl-tRNA + 10-Formyltetrahydrofolate <=> Tetrahydrofolate + N-Formylmethionyl-tRNA (R03940, EC 2.1.2.9). Catalysed by methionyl-tRNA formyltransferase: AOLE_00100.
* L-Phenylalanine => L-Phenylalanyl-tRNA(Phe). ATP + L-Phenylalanine + tRNA(Phe) <=> AMP + Diphosphate + L-Phenylalanyl-tRNA(Phe) (R03660, EC 6.1.1.20). Catalysed by phenylalanyl-tRNA synthetase alpha chain: pheS (AOLE_16455); phenylalanyl-tRNA synthetase beta chain: pheT (AOLE_16450).
* L-Proline => L-Prolyl-tRNA(Pro). ATP + L-Proline + tRNA(Pro) <=> AMP + Diphosphate + L-Prolyl-tRNA(Pro) (R03661, EC 6.1.1.15). Catalysed by prolyl-tRNA synthetase: AOLE_03125.
* L-Serine => L-Seryl-tRNA(Ser). ATP + L-Serine + tRNA(Ser) <=> AMP + Diphosphate + L-Seryl-tRNA(Ser) (R03662, EC 6.1.1.11). Catalysed by seryl-tRNA synthetase: AOLE_03575.
* L-Threonine => L-Threonyl-tRNA(Thr). ATP + L-Threonine + tRNA(Thr) <=> AMP + Diphosphate + L-Threonyl-tRNA(Thr) (R03663, EC 6.1.1.3). Catalysed by threonyl-tRNA synthetase: thrS (AOLE_16505).
* L-Tryptophan => L-Tryptophanyl-tRNA(Trp). ATP + L-Tryptophan + tRNA(Trp) <=> AMP + Diphosphate + L-Tryptophanyl-tRNA(Trp) (R03664, EC 6.1.1.2). Catalysed by tryptophanyl-tRNA synthetase: AOLE_03740.
* L-Valine => L-Valyl-tRNA(Val). ATP + L-Valine + tRNA(Val) <=> AMP + Diphosphate + L-Valyl-tRNA(Val) (R03665, EC 6.1.1.9). Catalysed by valyl-tRNA synthetase: valS (AOLE_03495).
* L-Aspartate => L-Aspartyl-tRNA(Asp). tRNA(Asp) + L-Aspartate + ATP <=> L-Aspartyl-tRNA(Asp) + Diphosphate + AMP (R05577, EC 6.1.1.12). Catalysed by aspartyl-tRNA synthetase: aspS (AOLE_02760).
* L-Glutamate => L-Glutamyl-tRNA(Glu). tRNA(Glu) + L-Glutamate + ATP <=> L-Glutamyl-tRNA(Glu) + Diphosphate + AMP (R05578, EC 6.1.1.17). Catalysed by glutamyl-tRNA synthetase: gltX (AOLE_01405).
* L-Serine => L-Seryl-tRNA(Sec). ATP + L-Serine + tRNA(Sec) <=> AMP + Diphosphate + L-Seryl-tRNA(Sec) (R08218, EC 6.1.1.11). Catalysed by seryl-tRNA synthetase: AOLE_03575.

Other genes on the map:
* AOLE_t19500: tRNA-Ala [K14218]
* AOLE_t19484: tRNA-Ala [K14218]
* AOLE_t19516: tRNA-Ala [K14218]
* AOLE_t19620: tRNA-Ala [K14218]
* AOLE_t19612: tRNA-Ala [K14218]
* AOLE_t19588: tRNA-Ala [K14218]
* AOLE_t19512: tRNA-Ala [K14218]
* AOLE_t19504: tRNA-Arg [K14219]
* AOLE_t19506: tRNA-Arg [K14219]
* AOLE_t19508: tRNA-Arg [K14219]
* AOLE_t19532: tRNA-Arg [K14219]
* AOLE_t19584: tRNA-Arg [K14219]
* AOLE_t19552: tRNA-Arg [K14219]
* AOLE_t19542: tRNA-Asn [K14220]
* AOLE_t19548: tRNA-Asn [K14220]
* AOLE_t19550: tRNA-Asn [K14220]
* AOLE_t19546: tRNA-Asn [K14220]
* AOLE_t19522: tRNA-Asp [K14221]
* AOLE_t19528: tRNA-Asp [K14221]
* AOLE_t19524: tRNA-Asp [K14221]
* AOLE_t19538: tRNA-Cys [K14222]
* AOLE_t19576: tRNA-Gln [K14223]
* AOLE_t19578: tRNA-Gln [K14223]
* AOLE_t19494: tRNA-Glu [K14224]
* AOLE_t19496: tRNA-Glu [K14224]
* AOLE_t19498: tRNA-Glu [K14224]
* AOLE_t19570: tRNA-Glu [K14224]
* AOLE_t19606: tRNA-Gly [K14225]
* AOLE_t19564: tRNA-Gly [K14225]
* AOLE_t19616: tRNA-Gly [K14225]
* AOLE_t19618: tRNA-Gly [K14225]
* AOLE_t19582: tRNA-His [K14226]
* AOLE_t19482: tRNA-Ile [K14227]
* AOLE_t19590: tRNA-Ile [K14227]
* AOLE_t19514: tRNA-Ile [K14227]
* AOLE_t19622: tRNA-Ile [K14227]
* AOLE_t19510: tRNA-Ile [K14227]
* AOLE_t19614: tRNA-Ile [K14227]
* AOLE_t19518: tRNA-Leu [K14228]
* AOLE_t19554: tRNA-Leu [K14228]
* AOLE_t19558: tRNA-Leu [K14228]
* AOLE_t19600: tRNA-Leu [K14228]
* AOLE_t19534: tRNA-Leu [K14228]
* AOLE_t19536: tRNA-Leu [K14228]
* AOLE_t19592: tRNA-Lys [K14229]
* AOLE_t19594: tRNA-Lys [K14229]
* AOLE_t19572: tRNA-Met [K14230]
* AOLE_t19574: tRNA-Met [K14230]
* AOLE_t19562: tRNA-Met [K14230]
* AOLE_t19566: tRNA-Met [K14230]
* AOLE_t19596: tRNA-Met [K14230]
* AOLE_t19598: tRNA-Met [K14230]
* AOLE_t19490: tRNA-Phe [K14231]
* AOLE_t19492: tRNA-Phe [K14231]
* AOLE_t19580: tRNA-Pro [K14232]
* AOLE_t19586: tRNA-Pro [K14232]
* AOLE_t19540: tRNA-Ser [K14233]
* AOLE_t19568: tRNA-Ser [K14233]
* AOLE_t19488: tRNA-Ser [K14233]
* AOLE_t19502: tRNA-Ser [K14233]
* AOLE_t19604: tRNA-Thr [K14234]
* AOLE_t19486: tRNA-Thr [K14234]
* AOLE_t19610: tRNA-Thr [K14234]
* AOLE_t19602: tRNA-Trp [K14235]
* AOLE_t19556: tRNA-Trp [K14235]
* AOLE_t19560: tRNA-Trp [K14235]
* AOLE_t19608: tRNA-Tyr [K14236]
* AOLE_t19520: tRNA-Val [K14237]
* AOLE_t19530: tRNA-Val [K14237]
* AOLE_t19526: tRNA-Val [K14237]
* AOLE_t19544: tRNA-Val [K14237]
